Organism: Secale cereale
Source: MapMan bin assignment (PLAZA 5.0)

Genes assigned to this bin (2):
- GWHGASIY016463
- GWHGASIY022361

MapMan bin: Cell cycle organisation > mitosis and meiosis > sister chromatid separation > spindle assembly checkpoint machinery > checkpoint protein (TANMEI)
Identifier: 13.3.4.5.7
Parent bin: Cell cycle organisation > mitosis and meiosis > sister chromatid separation > spindle assembly checkpoint machinery
